One subsystem of EMBL GEMs Desulfobulbus elongatus DSM 2908, a genome-scale metabolic model of Desulfobulbus elongatus DSM 2908: 3 reactions and 1 gene.
The model file names no subsystems; reactions are grouped by the subsystem or pathway that their identifiers have in BiGG, VMH, KEGG or MetaCyc, so a group may be only a fragment of its pathway.

- 2 Glyoxylate + H+ → 2-Hydroxy-3-oxopropanoate + CO2 in the cytosol. Glyoxalate carboligase (EC 4.1.1.47), no gene assigned.
- Glyoxylate + H+ + NADH → Glycolate + NAD+ in the cytosol. Glycolate dehydrogenase (NAD) (EC 1.1.1.79), encoded by WP_028319523.1.
- ATP + CoA + Oxalate → AMP + Oxalyl-CoA + Diphosphate in the cytosol. OXACOAL (EC 6.2.1.8), no gene assigned.

Subsystem: Glyoxylate Metabolism